Menaquinone biosynthesis in Sphingomonas trueperi

Class: Quinol/quinone metabolism. Proteins placed by automatic annotation (unreviewed entries).

Sub-pathway: menaquinol from 1,4-dihydroxy-2-naphthoate
Step 2 of 2: demethylmenaquinone methyltransferase (EC 2.1.1.163); 2-methoxy-6-polyprenyl-1,4-benzoquinol methylase (EC 2.1.1.201). Genes: ubiE (GGR89_003930, A0A7X6BF44)
  a 2-demethylmenaquinol + S-adenosyl-L-methionine = a menaquinol + S-adenosyl-L-homocysteine + H(+) [RHEA:42640]
  a 2-methoxy-6-(all-trans-polyprenyl)benzene-1,4-diol + S-adenosyl-L-methionine = a 5-methoxy-2-methyl-3-(all-trans-polyprenyl)benzene-1,4-diol + S-adenosyl-L-homocysteine + H(+) [RHEA:28286]
